Organism: Leptospira semungkisensis. Proteins placed by automatic annotation (unreviewed entries).

Sub-pathway: 5-phospho-alpha-D-ribose 1-diphosphate from D-ribose 5-phosphate (route I)
Step 1 of 1: ribose-phosphate diphosphokinase (EC 2.7.6.1). Genes: prs (EHO59_05425, A0A4R9G7F0)
  D-ribose 5-phosphate + ATP = 5-phospho-alpha-D-ribose 1-diphosphate + AMP + H(+) [RHEA:15609]

Pathway: 5-phospho-alpha-D-ribose 1-diphosphate biosynthesis (metabolic intermediate biosynthesis) in Leptospira semungkisensis.
